L-isoleucine biosynthesis in Phytophthora infestans T30-4

Class: Amino-acid biosynthesis. Proteins placed by automatic annotation (unreviewed entries).

Sub-pathway: 2-oxobutanoate from L-threonine
Step 1 of 1: threonine ammonia-lyase (EC 4.3.1.19). Genes: PITG_00163 (D0MT19), PITG_08022 (D0N9A5)
  L-threonine = 2-oxobutanoate + NH4(+) [RHEA:22108]

Sub-pathway: L-isoleucine from 2-oxobutanoate
Step 1 of 4: acetolactate synthase (EC 2.2.1.6). Genes: PITG_02740 (D0MX38)
  2 pyruvate + H(+) = (2S)-2-acetolactate + CO2 [RHEA:25249]
Step 2 of 4: ketol-acid reductoisomerase (NADP(+)) (EC 1.1.1.86); ketol-acid reductoisomerase [NAD(P)(+)] (EC 1.1.1.383). Genes: PITG_02925 (D0MXI4)
  (2R)-2,3-dihydroxy-3-methylbutanoate + NADP(+) = (2S)-2-acetolactate + NADPH + H(+) [RHEA:22068]
  (2R,3R)-2,3-dihydroxy-3-methylpentanoate + NADP(+) = (S)-2-ethyl-2-hydroxy-3-oxobutanoate + NADPH + H(+) [RHEA:13493]
Step 3 of 4: dihydroxy-acid dehydratase (EC 4.2.1.9). Genes: PITG_20759 (D0P3A5)
  (2R)-2,3-dihydroxy-3-methylbutanoate = 3-methyl-2-oxobutanoate + H2O [RHEA:24809]
  (2R,3R)-2,3-dihydroxy-3-methylpentanoate = (S)-3-methyl-2-oxopentanoate + H2O [RHEA:27694]
Step 3 of 4: dihydroxy-acid dehydratase (EC 4.2.1.9). Genes: PITG_22685 (D0MU74)
  (2R,3R)-2,3-dihydroxy-3-methylpentanoate = (S)-3-methyl-2-oxopentanoate + H2O [RHEA:27694]
  (2R)-2,3-dihydroxy-3-methylbutanoate = 3-methyl-2-oxobutanoate + H2O [RHEA:24809]

Not placed at a step:
Other members. Genes: PITG_03410 (D0N068)
